Organism: Phyllostachys edulis
Source: MapMan bin assignment (PLAZA 5.0)

Genes assigned to this bin (4):
PH02Gene12156, PH02Gene13171, PH02Gene15154, PH02Gene46000

MapMan bin: RNA processing > ribonuclease activities > RNA-dependent RNase P complex > component RPP14/POP5
Identifier: 16.6.3.5
Parent bin: RNA processing > ribonuclease activities > RNA-dependent RNase P complex
